Organism: Janthinobacterium agaricidamnosum NBRC 102515 = DSM 9628. Proteins placed by automatic annotation (unreviewed entries).

Sub-pathway: GMP from XMP (L-Gln route)
Step 1 of 1: GMP synthase (glutamine-hydrolyzing) (EC 6.3.5.2). Genes: guaA (GJA_2769, W0V721)
  XMP + L-glutamine + ATP + H2O = GMP + L-glutamate + AMP + diphosphate + 2 H(+) [RHEA:11680]

Pathway: GMP biosynthesis (purine metabolism) in Janthinobacterium agaricidamnosum NBRC 102515 = DSM 9628.
